A KEGG organism pathway
Organism: Caenibius sp. WL (Prokaryotes > Bacteria > Alphaproteobacteria > Caenibius)
Projected from a reference pathway through KEGG orthologs, so not all of it need apply to this organism.
Only part of this genome's gene assignments is listed here.

Reaction sequence 1:
(1) Propanoyl-CoA => (S)-Methylmalonyl-CoA. ATP + Propanoyl-CoA + HCO3- <=> ADP + Orthophosphate + (S)-Methylmalonyl-CoA (R01859, EC 6.4.1.3). Catalysed by propionyl-CoA carboxylase alpha subunit: K5X80_11430; propionyl-CoA carboxylase beta subunit: K5X80_11455.
(2) (S)-Methylmalonyl-CoA <=> (R)-Methylmalonyl-CoA. (R)-Methylmalonyl-CoA <=> (S)-Methylmalonyl-CoA (R02765, EC 5.1.99.1). Catalysed by methylmalonyl-CoA/ethylmalonyl-CoA epimerase: mce (K5X80_11450), K5X80_13735.
(3) (R)-Methylmalonyl-CoA <=> Succinyl-CoA (R00833, EC 5.4.99.2). Catalysed by methylmalonyl-CoA mutase: scpA (K5X80_11440); methylmalonyl-CoA mutase, N-terminal domain: K5X80_05990; methylmalonyl-CoA mutase, C-terminal domain: K5X80_05995.

Further reactions:
* Propenoyl-CoA <=> 3-Hydroxypropionyl-CoA. 3-Hydroxypropionyl-CoA <=> Propenoyl-CoA + H2O (R03045, EC 4.2.1.17). Catalysed by enoyl-CoA hydratase: K5X80_15900.
* 3-Oxopropanoate => Acetyl-CoA. 3-Oxopropanoate + CoA + NAD+ <=> Acetyl-CoA + CO2 + NADH + H+ (R00705, EC 1.2.1.18, 1.2.1.27). Catalysed by malonate-semialdehyde dehydrogenase (acetylating) / methylmalonate-semialdehyde dehydrogenase: K5X80_15875.
* 3-Oxopropanoate => Acetyl-CoA. 3-Oxopropanoate + CoA + NADP+ <=> Acetyl-CoA + CO2 + NADPH + H+ (R00706, EC 1.2.1.18). Catalysed by malonate-semialdehyde dehydrogenase (acetylating) / methylmalonate-semialdehyde dehydrogenase: K5X80_15875.
* (Z)-But-2-ene-1,2,3-tricarboxylate <=> (2S,3R)-3-Hydroxybutane-1,2,3-tricarboxylate. (2S,3R)-3-Hydroxybutane-1,2,3-tricarboxylate <=> (Z)-But-2-ene-1,2,3-tricarboxylate + H2O (R04425, EC 4.2.1.99). Catalysed by aconitate hydratase A / 2-methylisocitrate dehydratase: acnA (K5X80_16590).
* (2S,3R)-3-Hydroxybutane-1,2,3-tricarboxylate <=> Succinate. (2S,3R)-3-Hydroxybutane-1,2,3-tricarboxylate <=> Pyruvate + Succinate (R00409, EC 4.1.3.30). Catalysed by isocitrate/methylisocitrate lyase: K5X80_00970.
* Propanoyl-CoA <=> Propionyladenylate. Propionyladenylate + CoA <=> AMP + Propanoyl-CoA (R00926, EC 6.2.1.1). Catalysed by acetyl-CoA synthetase: acs (K5X80_01715).
* Propionyladenylate <=> Propanoate. ATP + Propanoate <=> Diphosphate + Propionyladenylate (R01354, EC 6.2.1.1). Catalysed by acetyl-CoA synthetase: acs.
* Thiamin diphosphate + 2-Oxobutanoate => 2-(alpha-Hydroxypropyl)thiamine diphosphate. 2-Oxobutanoate + Thiamin diphosphate <=> 2-(alpha-Hydroxypropyl)thiamine diphosphate + CO2 (R10996, EC 1.2.4.4). Catalysed by 2-oxoisovalerate dehydrogenase E1 component subunit alpha: K5X80_01255; 2-oxoisovalerate dehydrogenase E1 component subunit beta: K5X80_01250.
* 2-(alpha-Hydroxypropyl)thiamine diphosphate + Enzyme N6-(lipoyl)lysine <=> Enzyme N6-(S-propyldihydrolipoyl)lysine + Thiamin diphosphate (R10997, EC 1.2.4.4). Catalysed by 2-oxoisovalerate dehydrogenase E1 component subunit alpha: K5X80_01255; 2-oxoisovalerate dehydrogenase E1 component subunit beta: K5X80_01250.
* Enzyme N6-(S-propyldihydrolipoyl)lysine => Enzyme N6-(dihydrolipoyl)lysine + Propanoyl-CoA. Propanoyl-CoA + Enzyme N6-(dihydrolipoyl)lysine <=> CoA + Enzyme N6-(S-propyldihydrolipoyl)lysine (R10998, EC 2.3.1.168). Catalysed by 2-oxoisovalerate dehydrogenase E2 component (dihydrolipoyl transacylase): K5X80_01245.
* Enzyme N6-(dihydrolipoyl)lysine => Enzyme N6-(lipoyl)lysine. Enzyme N6-(dihydrolipoyl)lysine + NAD+ <=> Enzyme N6-(lipoyl)lysine + NADH + H+ (R07618, EC 1.8.1.4). Catalysed by dihydrolipoyl dehydrogenase: lpdA (K5X80_08295), lpdA (K5X80_10295), lpdA (K5X80_12850).
* Acetyl-CoA => Malonyl-CoA. ATP + Acetyl-CoA + HCO3- <=> ADP + Orthophosphate + Malonyl-CoA (R00742, EC 6.4.1.2). Catalysed by acetyl-CoA carboxylase, biotin carboxylase subunit: accC (K5X80_11940); acetyl-CoA carboxylase carboxyl transferase subunit alpha: K5X80_11400; acetyl-CoA carboxylase carboxyl transferase subunit beta: accD (K5X80_09000); acetyl-CoA carboxylase biotin carboxyl carrier protein: accB (K5X80_11935).
* (S)-Methylmalonate semialdehyde => Propanoyl-CoA. (S)-Methylmalonate semialdehyde + CoA + NAD+ <=> Propanoyl-CoA + CO2 + NADH + H+ (R00935, EC 1.2.1.27). Catalysed by malonate-semialdehyde dehydrogenase (acetylating) / methylmalonate-semialdehyde dehydrogenase: K5X80_15875.
* Succinate <=> Succinyl-CoA. ATP + Succinate + CoA <=> ADP + Orthophosphate + Succinyl-CoA (R00405, EC 6.2.1.5). Catalysed by succinyl-CoA synthetase alpha subunit: sucD (K5X80_08310); succinyl-CoA synthetase beta subunit: sucC (K5X80_01965).

This pathway is Propanoate metabolism - Caenibius sp. WL.
KEGG pathway caen00640
Class: Metabolism > Carbohydrate metabolism

Modules complete in this genome:
* Propanoyl-CoA metabolism, propanoyl-CoA => succinyl-CoA (M00741)
